A KEGG organism pathway
Organism: Branchiostoma floridae (Florida lancelet) (Eukaryotes > Animals > other Chordates > Cephalochordates)
Genes are placed on KEGG's reference pathway by orthology. The organism may not use every step.

Reactions:
* Malonyl-[acp] methyl ester => 3-Ketoglutaryl-[acp] methyl ester. Malonyl-[acp] methyl ester + Malonyl-[acyl-carrier protein] <=> 3-Ketoglutaryl-[acp] methyl ester + CO2 + Acyl-carrier protein (R10115, EC 2.3.1.179). Catalysed by 3-oxoacyl-[acyl-carrier-protein] synthase II: 118419499.
* Glutaryl-[acp] methyl ester => 3-Ketopimeloyl-[acp] methyl ester. Glutaryl-[acp] methyl ester + Malonyl-[acyl-carrier protein] <=> 3-Ketopimeloyl-[acp] methyl ester + CO2 + Acyl-carrier protein (R10119, EC 2.3.1.179). Catalysed by 3-oxoacyl-[acyl-carrier-protein] synthase II: 118419499.
* Biotin => Biotinyl-5'-AMP. ATP + Biotin <=> Diphosphate + Biotinyl-5'-AMP (R01074, EC 6.3.4.10, 6.3.4.11, 6.3.4.15, 6.3.4.9). Catalysed by biotin---protein ligase: 118422809, 118423079.
* Biotinyl-5'-AMP => Holo-[carboxylase]. Biotinyl-5'-AMP + Apo-[carboxylase] <=> AMP + Holo-[carboxylase] (R05145, EC 6.3.4.10, 6.3.4.11, 6.3.4.15, 6.3.4.9). Catalysed by biotin---protein ligase: 118422809, 118423079.

This pathway is Biotin metabolism - Branchiostoma floridae (Florida lancelet).
KEGG pathway bfo00780
Class: Metabolism > Metabolism of cofactors and vitamins
